Hydrogen sulfide biosynthesis in Flexistipes sinusarabici DSM 4947

Class: Sulfur metabolism. Proteins placed by automatic annotation (unreviewed entries).

Sub-pathway: sulfite from sulfate
Step 1 of 3: sulfate adenylyltransferase (EC 2.7.7.4). Genes: cysD (Flexsi_0310, F8E8F1)
  sulfate + ATP + H(+) = adenosine 5'-phosphosulfate + diphosphate [RHEA:18133]
Step 1 of 3: sulfate adenylyltransferase (EC 2.7.7.4); adenylyl-sulfate kinase (EC 2.7.1.25). Genes: cysN (Flexsi_0312, F8E8F3)
  sulfate + ATP + H(+) = adenosine 5'-phosphosulfate + diphosphate [RHEA:18133]
  adenosine 5'-phosphosulfate + ATP = 3'-phosphoadenylyl sulfate + ADP + H(+) [RHEA:24152]
